# Fc gamma R-mediated phagocytosis - Tachyglossus aculeatus (Australian echidna)
KEGG pathway tacu04666
Organism: Tachyglossus aculeatus (Australian echidna) (Eukaryotes > Animals > Mammals > Monotremata)
Derived from the reference map by orthology, which does not show that the pathway is active here.
Only part of this genome's gene assignments is listed here.
Class: Organismal Systems > Immune system

[Interactions and regulation (reference wiring, genes placed by orthology)]
PTPRC activates HCK/LYN by dephosphorylation.
HCK/LYN activates FCRL6/119946877 [FCGR1A], 119946875 [FCGR2A], 119946881 [FCGR3] and GAB2 by phosphorylation.
GAB2 binds PIK3CB group (PIK3CB, PIK3CD, PIK3CA, PIK3R1, PIK3R2, 119939968 [PIK3R1_2_3]).
PIK3CB group activates PLCG1/PLCG2 by binding.
PIK3CB group indirectly activates the complex of DNM2 + BIN1/AMPH.
PIK3CB group activates Phosphatidylinositol-3,4,5-trisphosphate.
Phosphatidylinositol-3,4,5-trisphosphate binds PLCG1/PLCG2.
Phosphatidylinositol-3,4,5-trisphosphate activates PLD1/PLD2 and AKT1/AKT3/AKT2.
Phosphatidylinositol-3,4,5-trisphosphate indirectly activates MYO10.
AKT1/AKT3/AKT2 activates RPS6KB1/RPS6KB2.
PLCG1/PLCG2 activates D-myo-Inositol 1,4,5-trisphosphate and Diacylglycerol.
Diacylglycerol activates PRKCD/PRKCE.
PRKCD/PRKCE inhibits MARCKS/MARCKSL1 by phosphorylation.
PRKCD/PRKCE activates RAF1 and PLA2G6.
RAF1 activates MAP2K1 by phosphorylation.
MAP2K1 activates MAPK3 by phosphorylation.
MAPK3 activates PLA2G4F group (PLA2G4F, PLA2G4D, PLA2G4E, PLA2G4A, PLA2G4C, 119920908 [PLA2G4]).
PLA2G4F group activates Arachidonate.
PLA2G6 activates Arachidonate.
PLD1/PLD2 activates SPHK1/SPHK2.
PLD1/PLD2 activates Phosphatidate.
Phosphatidate activates PIP5K1B/PIP5K1C and PLPP2 group (PLPP2, PLPP3, PLPP1, 119950251 [PLPP1_2_3]).
PLPP2 group activates Diacylglycerol.
PIP5K1B/PIP5K1C activates 1-Phosphatidyl-D-myo-inositol 4,5-bisphosphate.
1-Phosphatidyl-D-myo-inositol 4,5-bisphosphate binds GSN/SCIN (indirect effect).
1-Phosphatidyl-D-myo-inositol 4,5-bisphosphate activates WAS.
WAS activates ACTR2 group (ACTR2, ACTR3, ACTR3B, ARPC5L, ARPC5, ARPC4, ARPC3, ARPC1A, ARPC1B, ARPC2).
SPHK1/SPHK2 activates Sphingosine 1-phosphate.
119946881 [FCGR3] binds CRK/CRKL/119943490 [CRK] (indirect effect).
CRK/CRKL/119943490 [CRK] activates DOCK1 by binding.
DOCK1 activates RAC1/RAC2.
RAC1/RAC2 activates PIP5K1B/PIP5K1C and PAK1.
RAC1/RAC2 indirectly activates WASF1 group (WASF1, WASF2, WASF3, 119929739 [WASF3]) and ARF6/119945843 [ARF6].
WASF1 group activates ACTR2 group.
PAK1 activates LIMK1/LIMK2 by phosphorylation.
LIMK1/LIMK2 inhibits CFL2/CFL1 by phosphorylation.
119946875 [FCGR2A] binds CRK/CRKL/119943490 [CRK] (indirect effect).
FCRL6/119946877 [FCGR1A] binds CRK/CRKL/119943490 [CRK] (indirect effect).
LAT binds PIK3CB group.
119936578 [IGH]/119950161 [IGH] activates FCRL6/119946877 [FCGR1A], 119946875 [FCGR2A] and 119946881 [FCGR3] by binding.
Calcium cation activates PRKCA/PRKCB/PRKCG and GSN/SCIN.
PRKCA/PRKCB/PRKCG activates PLA2G6 and NCF1.
ARF6/119945843 [ARF6] activates PLD1/PLD2 and PIP5K1B/PIP5K1C.
VAV2/VAV3/VAV1 activates RAC1/RAC2.
VAV2/VAV3/VAV1 indirectly activates CDC42.
CDC42 activates the complex of WAS + VASP.
ASAP1/ASAP2 activates ARF6/119945843 [ARF6].

[Genes]
PIP5K1B (119947989): 1-phosphatidylinositol-4-phosphate 5-kinase [K00889; EC 2.7.1.68]
PIP5K1C (119949141): 1-phosphatidylinositol-4-phosphate 5-kinase [K00889; EC 2.7.1.68]
PIK3CB (119925316): phosphatidylinositol-4,5-bisphosphate 3-kinase catalytic subunit alpha/beta/delta [K00922; EC 2.7.1.153]
PIK3CD (119928657): phosphatidylinositol-4,5-bisphosphate 3-kinase catalytic subunit alpha/beta/delta [K00922; EC 2.7.1.153]
PIK3CA (119950473): phosphatidylinositol-4,5-bisphosphate 3-kinase catalytic subunit alpha/beta/delta [K00922; EC 2.7.1.153]
PLPP2 (119919857): phospholipid phosphatase [K01080; EC 3.1.3.4, 3.1.3.113, 3.1.3.114, 3.1.3.115]
PLPP3 (119933656): phospholipid phosphatase [K01080; EC 3.1.3.4, 3.1.3.113, 3.1.3.114, 3.1.3.115]
PLPP1 (119944497): phospholipid phosphatase [K01080; EC 3.1.3.4, 3.1.3.113, 3.1.3.114, 3.1.3.115]
119950251: phospholipid phosphatase [K01080; EC 3.1.3.4, 3.1.3.113, 3.1.3.114, 3.1.3.115]
PLD1 (119930507): phospholipase D1/2 [K01115; EC 3.1.4.4]
PLD2 (119947042): phospholipase D1/2 [K01115; EC 3.1.4.4]
PLCG1 (119931346): phosphatidylinositol phospholipase C, gamma-1 [K01116; EC 3.1.4.11]
119939968: phosphoinositide-3-kinase regulatory subunit alpha/beta/delta [K02649]
PIK3R1 (119944606): phosphoinositide-3-kinase regulatory subunit alpha/beta/delta [K02649]
PIK3R2 (119950141): phosphoinositide-3-kinase regulatory subunit alpha/beta/delta [K02649]
PRKCA (119937530): classical protein kinase C alpha type [K02677; EC 2.7.11.13]
INPP5D (119930937): phosphatidylinositol-3,4,5-trisphosphate 5-phosphatase 1 [K03084; EC 3.1.3.86]
RAF1 (119950321): RAF proto-oncogene serine/threonine-protein kinase [K04366; EC 2.7.11.1]
MAP2K1 (119946061): mitogen-activated protein kinase kinase 1 [K04368; EC 2.7.12.2]
MAPK3 (119942057): mitogen-activated protein kinase 1/3 [K04371; EC 2.7.11.24]
RAC1 (119941935): Ras-related C3 botulinum toxin substrate 1 [K04392]
CDC42 (119928210): cell division control protein 42 [K04393]
PAK1 (119941465): p21-activated kinase 1 [K04409; EC 2.7.11.1]
CRK (119939208): C-crk adapter molecule crk [K04438]
CRKL (119942445): C-crk adapter molecule crk [K04438]
119943490: C-crk adapter molecule crk [K04438]
AKT1 (119920101): RAC serine/threonine-protein kinase [K04456; EC 2.7.11.1]
AKT3 (119940742): RAC serine/threonine-protein kinase [K04456; EC 2.7.11.1]
AKT2 (119945990): RAC serine/threonine-protein kinase [K04456; EC 2.7.11.1]
RPS6KB1 (119939109): ribosomal protein S6 kinase beta [K04688; EC 2.7.11.1]
RPS6KB2 (119943361): ribosomal protein S6 kinase beta [K04688; EC 2.7.11.1]
SPHK1 (119921968): sphingosine kinase [K04718; EC 2.7.1.91]
SPHK2 (119933161): sphingosine kinase [K04718; EC 2.7.1.91]
VAV2 (119926571): guanine nucleotide exchange factor VAV [K05730]
VAV3 (119926572): guanine nucleotide exchange factor VAV [K05730]
VAV1 (119950267): guanine nucleotide exchange factor VAV [K05730]
LIMK1 (119939269): LIM domain kinase 1 [K05743; EC 2.7.11.1]
LIMK2 (119941821): LIM domain kinase 2 [K05744; EC 2.7.11.1]
WAS (119929879): Wiskott-Aldrich syndrome protein [K05747]
WASF2 (119938550): WAS protein family, member 2 [K05748]
WASF1 (119940926): WAS protein family, member 1 [K05753]
ARPC5L (119927244): actin related protein 2/3 complex, subunit 5 [K05754]
ARPC5 (119938202): actin related protein 2/3 complex, subunit 5 [K05754]
ARPC4 (119950001): actin related protein 2/3 complex, subunit 4 [K05755]
ARPC3 (119942846): actin related protein 2/3 complex, subunit 3 [K05756]
ARPC1A (119942586): actin related protein 2/3 complex, subunit 1A/1B [K05757]
ARPC1B (119942827): actin related protein 2/3 complex, subunit 1A/1B [K05757]
ARPC2 (119925508): actin related protein 2/3 complex, subunit 2 [K05758]
CFL2 (119936987): cofilin [K05765]
CFL1 (119943413): cofilin [K05765]
GSN (119926604): gelsolin [K05768]
SCIN (119939629): gelsolin [K05768]
LYN (119945472): tyrosine-protein kinase Lyn [K05854; EC 2.7.10.2]
PLCG2 (119934772): phosphatidylinositol phospholipase C, gamma-2 [K05859; EC 3.1.4.11]
PRKCD (119919973): novel protein kinase C delta type [K06068; EC 2.7.11.13]
119929739: WAS protein family, member 3 [K06083]
WASF3 (119941347): WAS protein family, member 3 [K06083]
VASP (119945920): vasodilator-stimulated phosphoprotein [K06274]
119946881: low affinity immunoglobulin gamma Fc receptor III [K06463]
119946875: low affinity immunoglobulin gamma Fc receptor II-a [K06472]
PTPRC (119926908): receptor-type tyrosine-protein phosphatase C [K06478; EC 3.1.3.48]
119946877: high affinity immunoglobulin gamma Fc receptor I [K06498]
FCRL6 (119947344): high affinity immunoglobulin gamma Fc receptor I [K06498]
119936578: immunoglobulin gamma-1 heavy chain-like [K06856]
119950161: uncharacterized protein LOC119950161 [K06856]
LAT (119942630): linker for activation of T cells family member 1 [K07362]
RAC2 (119936808): Ras-related C3 botulinum toxin substrate 2 [K07860]
ARF6 (119936861): ADP-ribosylation factor 6 [K07941]
119945843: ADP-ribosylation factor 6 [K07941]
NCF1 (119939396): neutrophil cytosolic factor 1 [K08011]
GAB2 (119941572): GRB2-associated-binding protein 2 [K08091]
HCK (119931519): hemopoietic cell kinase [K08893; EC 2.7.10.2]
ASAP1 (119939993): Arf-GAP with SH3 domain, ANK repeat and PH domain-containing protein [K12488]
ASAP2 (119950099): Arf-GAP with SH3 domain, ANK repeat and PH domain-containing protein [K12488]
MYO10 (119948737): myosin X [K12559]
MARCKS (119940748): myristoylated alanine-rich C-kinase substrate [K12561]
BIN1 (119940610): amphiphysin [K12562]
AMPH (119946638): amphiphysin [K12562]
MARCKSL1 (119938600): MARCKS-related protein [K13536]
DOCK1 (119925409): dedicator of cytokinesis protein 1 [K13708]
INPPL1 (119943861): phosphatidylinositol-3,4,5-trisphosphate 5-phosphatase 2 [K15909; EC 3.1.3.86]
PLA2G4F (119920853): cytosolic phospholipase A2 [K16342; EC 3.1.1.4]
PLA2G4D (119920854): cytosolic phospholipase A2 [K16342; EC 3.1.1.4]
PLA2G4E (119920855): cytosolic phospholipase A2 [K16342; EC 3.1.1.4]
119920908: cytosolic phospholipase A2 [K16342; EC 3.1.1.4]
PLA2G4A (119938570): cytosolic phospholipase A2 [K16342; EC 3.1.1.4]
PLA2G4C (119945983): cytosolic phospholipase A2 [K16342; EC 3.1.1.4]
PLA2G6 (119936766): calcium-independent phospholipase A2 [K16343; EC 3.1.1.4]
ACTR2 (119932169): actin-related protein 2 [K17260]
PRKCE (119932187): novel protein kinase C epsilon type [K18050; EC 2.7.11.13]
ACTR3 (119928926): actin-related protein 3 [K18584]
ACTR3B (119936320): actin-related protein 3 [K18584]
PRKCB (119941816): classical protein kinase C beta type [K19662; EC 2.7.11.13]
PRKCG (119933556): classical protein kinase C gamma type [K19663; EC 2.7.11.13]
DNM2 (119949089): dynamin 2 [K23484; EC 3.6.5.5]
